Organism: Uncinocarpus reesii 1704. Proteins placed by automatic annotation (unreviewed entries).

Member: molybdopterin synthase (EC 2.8.1.12). Genes: cnxH (UREG_07878, C4JXU0)
  2 [molybdopterin-synthase sulfur-carrier protein]-C-terminal-Gly-aminoethanethioate + cyclic pyranopterin phosphate + H2O = molybdopterin + 2 [molybdopterin-synthase sulfur-carrier protein]-C-terminal Gly-Gly + 2 H(+) [RHEA:26333]
Member: molybdopterin molybdotransferase (EC 2.10.1.1); molybdopterin adenylyltransferase (EC 2.7.7.75). Genes: UREG_00344 (C4JDA2)
  adenylyl-molybdopterin + molybdate = Mo-molybdopterin + AMP + H(+) [RHEA:35047]
  molybdopterin + ATP + H(+) = adenylyl-molybdopterin + diphosphate [RHEA:31331]

Pathway: molybdopterin biosynthesis (cofactor biosynthesis) in Uncinocarpus reesii 1704.
